Pathway: Cysteine and methionine metabolism - Streptomyces mirabilis
KEGG pathway smib00270
Organism: Streptomyces mirabilis (Prokaryotes > Bacteria > Actinomycetota > Streptomyces)
Derived from the reference map by orthology, which does not show that the pathway is active here.
Only part of this genome's gene assignments is listed here.
Class: Metabolism > Amino acid metabolism

[Cysteine biosynthesis, homocysteine + serine => cysteine (module M00338, complete in this genome)]
(1) L-Serine + L-Homocysteine => L-Cystathionine. L-Serine + L-Homocysteine <=> L-Cystathionine + H2O (R01290, EC 4.2.1.22). Catalysed by cystathionine beta-synthase: SMIR_22565.
(2) L-Cystathionine <=> L-Cysteine. L-Cystathionine + H2O <=> L-Cysteine + Ammonia + 2-Oxobutanoate (R01001, EC 4.4.1.1). Catalysed by cystathionine gamma-lyase: SMIR_18785.

[Methionine salvage pathway (module M00034, partly present)]
(1) L-Methionine => S-Adenosyl-L-methionine. Orthophosphate + Diphosphate + S-Adenosyl-L-methionine <=> ATP + L-Methionine + H2O (R00177, EC 2.5.1.6). Catalysed by S-adenosylmethionine synthetase: metK (SMIR_00160), metK (SMIR_32580).
(2) S-Adenosyl-L-methionine => S-Adenosylmethioninamine. Reaction R00178.
(3) S-Adenosylmethioninamine => 5'-Methylthioadenosine. S-Adenosylmethioninamine + Putrescine <=> 5'-Methylthioadenosine + Spermidine (R01920, EC 2.5.1.16). Catalysed by spermidine synthase: SMIR_17035.
(4) 5'-Methylthioadenosine => 5-Methylthio-D-ribose. Reaction R01401.
(5) 5-Methylthio-D-ribose => S-Methyl-5-thio-D-ribose 1-phosphate. ATP + 5-Methylthio-D-ribose <=> ADP + S-Methyl-5-thio-D-ribose 1-phosphate (R04143, EC 2.7.1.100). Catalysed by 5-methylthioribose kinase: mtnK (SMIR_31335).
- Alternative to steps 4-5: 5'-Methylthioadenosine => S-Methyl-5-thio-D-ribose 1-phosphate. 5'-Methylthioadenosine + Orthophosphate <=> Adenine + S-Methyl-5-thio-D-ribose 1-phosphate (R01402, EC 2.4.2.28). Catalysed by 5'-methylthioadenosine phosphorylase: SMIR_21885; purine-nucleoside/S-methyl-5'-thioadenosine phosphorylase / adenosine deaminase: pgeF (SMIR_28555).
(6) S-Methyl-5-thio-D-ribose 1-phosphate <=> S-Methyl-5-thio-D-ribulose 1-phosphate (R04420, EC 5.3.1.23). Catalysed by methylthioribose-1-phosphate isomerase: mtnA (SMIR_22985), mtnA (SMIR_31300).
(7) S-Methyl-5-thio-D-ribulose 1-phosphate => 2,3-Diketo-5-methylthiopentyl-1-phosphate. S-Methyl-5-thio-D-ribulose 1-phosphate <=> 2,3-Diketo-5-methylthiopentyl-1-phosphate + H2O (R07392, EC 4.2.1.109). Catalysed by methylthioribulose-1-phosphate dehydratase: mtnB (SMIR_31305).
(8) 2,3-Diketo-5-methylthiopentyl-1-phosphate => 2-Hydroxy-3-keto-5-methylthiopentenyl-1-phosphate. Reaction R07393.
(9) 2-Hydroxy-3-keto-5-methylthiopentenyl-1-phosphate => 1,2-Dihydroxy-5-(methylthio)pent-1-en-3-one. Reaction R07394.
- Alternative to steps 8-9: 2,3-Diketo-5-methylthiopentyl-1-phosphate => 1,2-Dihydroxy-5-(methylthio)pent-1-en-3-one. 2,3-Diketo-5-methylthiopentyl-1-phosphate + H2O <=> 1,2-Dihydroxy-5-(methylthio)pent-1-en-3-one + Orthophosphate (R07395, EC 3.1.3.77). Catalysed by enolase-phosphatase E1: mtnC (SMIR_31310).
(10) 1,2-Dihydroxy-5-(methylthio)pent-1-en-3-one => 4-Methylthio-2-oxobutanoic acid. 1,2-Dihydroxy-5-(methylthio)pent-1-en-3-one + Oxygen <=> 4-Methylthio-2-oxobutanoic acid + Formate (R07364, EC 1.13.11.54). Catalysed by 1,2-dihydroxy-3-keto-5-methylthiopentene dioxygenase: SMIR_31315.
(11) 4-Methylthio-2-oxobutanoic acid => L-Methionine. Reaction R07396 or R12507.

[Methionine biosynthesis, aspartate => homoserine => methionine (module M00017, partly present)]
(1) L-Aspartate => 4-Phospho-L-aspartate. ATP + L-Aspartate <=> ADP + 4-Phospho-L-aspartate (R00480, EC 2.7.2.4). Catalysed by aspartate kinase: SMIR_16800.
(2) 4-Phospho-L-aspartate => L-Aspartate 4-semialdehyde. L-Aspartate 4-semialdehyde + Orthophosphate + NADP+ <=> 4-Phospho-L-aspartate + NADPH + H+ (R02291, EC 1.2.1.11). Catalysed by aspartate-semialdehyde dehydrogenase: SMIR_16795.
(3) L-Aspartate 4-semialdehyde <=> L-Homoserine. L-Homoserine + NAD+ <=> L-Aspartate 4-semialdehyde + NADH + H+ (R01773, EC 1.1.1.3). Catalysed by homoserine dehydrogenase: SMIR_10980. Alternatively: L-Homoserine + NADP+ <=> L-Aspartate 4-semialdehyde + NADPH + H+ (R01775, EC 1.1.1.3). Catalysed by homoserine dehydrogenase: SMIR_10980.
(4) L-Homoserine <=> O-Succinyl-L-homoserine. Reaction R01777.
(5) O-Succinyl-L-homoserine => L-Cystathionine. O-Succinyl-L-homoserine + L-Cysteine <=> L-Cystathionine + Succinate (R03260, EC 2.5.1.48). Catalysed by cystathionine gamma-synthase: SMIR_12985.
(6) From the product of step 3: L-Homoserine => O-Phospho-L-homoserine. ATP + L-Homoserine <=> ADP + O-Phospho-L-homoserine (R01771, EC 2.7.1.39). Catalysed by homoserine kinase: SMIR_10970.
(7) O-Phospho-L-homoserine => L-Cystathionine. Reaction R13363.
(8) L-Cystathionine => L-Homocysteine. Reaction R01286.
(9) L-Homocysteine => L-Methionine. 5-Methyltetrahydrofolate + L-Homocysteine <=> Tetrahydrofolate + L-Methionine (R00946, EC 2.1.1.13). Catalysed by 5-methyltetrahydrofolate--homocysteine methyltransferase: metH (SMIR_31360).

[Further reactions]
- S-Adenosyl-L-homocysteine => L-Homocysteine. S-Adenosyl-L-homocysteine + H2O <=> Adenosine + L-Homocysteine (R00192, EC 3.13.2.1). Catalysed by adenosylhomocysteinase: SMIR_22925.
- O-Acetyl-L-serine + Hydrogen sulfide => L-Cysteine. O-Acetyl-L-serine + Hydrogen sulfide <=> L-Cysteine + Acetate (R00897, EC 2.5.1.47). Catalysed by cysteine synthase: SMIR_35710.
- 1,2-Dihydroxy-5-(methylthio)pent-1-en-3-one => 3-(Methylthio)propanoate. 1,2-Dihydroxy-5-(methylthio)pent-1-en-3-one + Oxygen <=> 3-(Methylthio)propanoate + Formate + CO (R07363, EC 1.13.11.53). Catalysed by 1,2-dihydroxy-3-keto-5-methylthiopentene dioxygenase: SMIR_31315.
- L-Homocysteine => L-Methionine. S-Methyl-L-methionine + L-Homocysteine <=> 2 L-Methionine (R11063, EC 2.1.1.10). Catalysed by homocysteine S-methyltransferase: mmuM (SMIR_06695).
- O-Acetyl-L-homoserine => L-Homocysteine. O-Acetyl-L-homoserine + Thiosulfate + Thioredoxin + H+ <=> L-Homocysteine + Sulfite + Thioredoxin disulfide + Acetate (R02026). Catalysed by cystathionine gamma-synthase: SMIR_12985.
- O-Acetyl-L-homoserine => L-Cystathionine. O-Acetyl-L-homoserine + L-Cysteine <=> L-Cystathionine + Acetate (R03217, EC 2.5.1.48). Catalysed by cystathionine gamma-synthase: SMIR_12985.
- O-Succinyl-L-homoserine => 2-Oxobutanoate. O-Succinyl-L-homoserine + H2O <=> 2-Oxobutanoate + Succinate + Ammonia (R00999, EC 2.5.1.48). Catalysed by cystathionine gamma-synthase: SMIR_12985.
- 2-Oxobutanoate <=> (S)-2-Aminobutanoate. (S)-2-Aminobutanoate + 2-Oxoglutarate <=> 2-Oxobutanoate + L-Glutamate (R10991, EC 2.6.1.42). Catalysed by branched-chain amino acid aminotransferase: SMIR_32185.
- O-Succinyl-L-homoserine => L-Homocysteine. O-Succinyl-L-homoserine + Hydrogen sulfide <=> L-Homocysteine + Succinate (R01288, EC 2.5.1.48). Catalysed by cystathionine gamma-synthase: SMIR_12985.
- L-Cysteine <=> Pyruvate. L-Cysteine + H2O <=> Hydrogen sulfide + Pyruvate + Ammonia (R00782, EC 4.4.1.1). Catalysed by cystathionine gamma-lyase: SMIR_18785.
- 3-Sulfino-L-alanine => 3-Sulfinylpyruvate. 3-Sulfino-L-alanine + 2-Oxoglutarate <=> 3-Sulfinylpyruvate + L-Glutamate (R02619, EC 2.6.1.1). Catalysed by aspartate aminotransferase: SMIR_14805.
- L-Cysteine <=> Mercaptopyruvate. L-Cysteine + 2-Oxoglutarate <=> Mercaptopyruvate + Glutamate (R00896, EC 2.6.1.1). Catalysed by aspartate aminotransferase: SMIR_14805.
- L-Cysteate <=> 3-Sulfopyruvate. L-Cysteate + 2-Oxoglutarate <=> 3-Sulfopyruvate + L-Glutamate (R02433, EC 2.6.1.1). Catalysed by aspartate aminotransferase: SMIR_14805.
- L-Cystine => Thiocysteine. L-Cystine + H2O <=> Pyruvate + Ammonia + Thiocysteine (R02408, EC 4.4.1.1). Catalysed by cystathionine gamma-lyase: SMIR_18785.
- L-Serine => Dehydroalanine. L-Serine <=> Dehydroalanine + H2O (R00590, EC 4.3.1.17). Catalysed by L-serine dehydratase: SMIR_10340.
- O-Phospho-L-serine <=> 3-Phosphonooxypyruvate. O-Phospho-L-serine + 2-Oxoglutarate <=> 3-Phosphonooxypyruvate + L-Glutamate (R04173, EC 2.6.1.52). Catalysed by phosphoserine aminotransferase: serC (SMIR_20870).
- 3-Phosphonooxypyruvate <=> 3-Phospho-D-glycerate. 3-Phospho-D-glycerate + NAD+ <=> 3-Phosphonooxypyruvate + NADH + H+ (R01513, EC 1.1.1.95). Catalysed by D-3-phosphoglycerate dehydrogenase / 2-oxoglutarate reductase: serA (SMIR_10030).
- O-Phospho-L-serine => L-Cysteine. O-Phospho-L-serine + Hydrogen sulfide <=> L-Cysteine + Orthophosphate (R07274, EC 2.5.1.47). Catalysed by cysteine synthase: SMIR_35710.
- 1-Aminocyclopropane-1-carboxylate => 2-Oxobutanoate. 1-Aminocyclopropane-1-carboxylate + H2O <=> 2-Oxobutanoate + Ammonia (R00997, EC 3.5.99.7). Catalysed by 1-aminocyclopropane-1-carboxylate deaminase: SMIR_29730.
- (2R)-3-Sulfolactate <=> 3-Sulfopyruvate. (2R)-3-Sulfolactate + NAD+ <=> 3-Sulfopyruvate + NADH + H+ (R07136, EC 1.1.1.37). Catalysed by malate dehydrogenase: SMIR_13895.

[Modules complete in this genome]
- Cysteine biosynthesis, homocysteine + serine => cysteine (M00338)
